Arginine biosynthesis in Psychrosphaera aestuarii PSC101

Genome GCF_017948405.1 (Gammaproteobacteria); 5 of 12 orthologous groups present.

- ArgA, N-acetylglutamate synthase (COG1246; EC 2.3.1.1): J9318_RS04260 (WP_244732015.1, 151 aa)
- ArgD, Acetylornithine aminotransferase (COG4992; EC 2.6.1.11;EC 2.6.1.17): J9318_RS12815 (WP_210560280.1, 401 aa)
- ArgE, Acetylornithine deacetylase (COG0624; EC 3.5.1.16): J9318_RS01820 (WP_244731785.1, 432 aa), J9318_RS08750 (WP_210559562.1, 378 aa)
- CarA, Carbamoylphosphate synthase small subunit (COG0505; EC 6.3.5.5): J9318_RS11690 (WP_210560090.1, 378 aa)
- CarB, Carbamoylphosphate synthase large subunit (COG0458; EC 6.3.5.5): J9318_RS11685 (WP_210560089.1, 1072 aa)
Not found in this genome: ArgJ (COG1364), ArgB (COG0548), ArgC (COG0002), ArgD (COG0160), ArgF (COG0078), ArgG (COG0137), ArgH (COG0165)
